GMP biosynthesis in Rubritalea squalenifaciens DSM 18772

Class: Purine metabolism. Proteins placed by automatic annotation (unreviewed entries).

Other members. Genes: SAMN02745181_2529 (A0A1M6LWY8)
